Pyridoxal 5'-phosphate biosynthesis in Cohnella faecalis

Class: Cofactor biosynthesis. Proteins placed by automatic annotation (unreviewed entries).

Member: pyridoxal 5'-phosphate synthase (glutamine hydrolyzing) (EC 4.3.3.6). Genes: pdxS (D3H35_23360, A0A398CPA3)
  aldehydo-D-ribose 5-phosphate + D-glyceraldehyde 3-phosphate + L-glutamine = pyridoxal 5'-phosphate + L-glutamate + phosphate + 3 H2O + H(+) [RHEA:31507]
Member: pyridoxal 5'-phosphate synthase (glutamine hydrolyzing) (EC 4.3.3.6); glutaminase (EC 3.5.1.2). Genes: pdxT (D3H35_23355, A0A398CFN8)
  aldehydo-D-ribose 5-phosphate + D-glyceraldehyde 3-phosphate + L-glutamine = pyridoxal 5'-phosphate + L-glutamate + phosphate + 3 H2O + H(+) [RHEA:31507]
  L-glutamine + H2O = L-glutamate + NH4(+) [RHEA:15889]
